Tetrahydrofolate interconversion in Mycoplasmopsis columbina SF7

Class: One-carbon metabolism. Proteins placed by automatic annotation (unreviewed entries).

Member: glycine hydroxymethyltransferase (EC 2.1.2.1). Genes: glyA (MCSF7_00591, F9UJR9)
  (6R)-5,10-methylene-5,6,7,8-tetrahydrofolate + glycine + H2O = (6S)-5,6,7,8-tetrahydrofolate + L-serine [RHEA:15481]
Member: methenyltetrahydrofolate cyclohydrolase (EC 3.5.4.9); methylenetetrahydrofolate dehydrogenase (NADP(+)) (EC 1.5.1.5). Genes: folD (MCSF7_01936, F9UKH4)
  (6R)-5,10-methenyltetrahydrofolate + H2O = (6R)-10-formyltetrahydrofolate + H(+) [RHEA:23700]
  (6R)-5,10-methylene-5,6,7,8-tetrahydrofolate + NADP(+) = (6R)-5,10-methenyltetrahydrofolate + NADPH [RHEA:22812]
